Organism: Glycine max
Source: MapMan bin assignment (PLAZA 5.0)

Alpha-class (51):
- LOC100816848 (expansin-A8)
- LOC100807807 (expansin-A7)
- LOC100800424 (expansin-A9)
- LOC100784516 (expansin-A13)
- EXP4 (expansin 4)
- LOC100809568 (expansin-A13)
- LOC100798322 (expansin-A7)
- LOC100791522 (expansin-A4)
- LOC100789595 (expansin-A23)
- LOC100812894 (expansin-A6)
- EXPA5C (expansin A5c)
- LOC100796316 (expansin-A10)
- LOC100809013 (expansin-A20)
- LOC100787396 (putative expansin-A17)
- LOC100783913 (expansin-A11)
- LOC100781459 (putative expansin-A30)
- LOC100803595 (expansin-A4)
- LOC100809018 (expansin-A6)
- EXP1 (expansin 1)
- LOC100803855 (expansin-A12)
- LOC106795376 (expansin-A12)
- LOC100803242 (expansin-A4)
- LOC100804002 (expansin-A20)
- LOC100797425 (expansin-A4)
- LOC102662254 (uncharacterized LOC102662254)
- LOC102662391 (expansin-A11)
- LOC100776066 (expansin-A15)
- LOC100790211 (expansin-A13)
- EXP2 (expansin)
- LOC100499976 (expansin-A4)
- LOC100527629 (putative expansin)
- EXP5A (expansin-A4-like)
- Glyma.19G024200
- LOC100527059 (uncharacterized LOC100527059)
- LOC100799075 (expansin-A15)
- LOC100820154 (expansin-A4)
- LOC100791784 (expansin-A1)
- LOC100783801 (putative expansin-A17)
- LOC100807183 (expansin-A8)
- LOC100790170 (expansin-A1)
- LOC100815150 (expansin-A8)
- LOC100813434 (putative expansin-A17)
- LOC100789913 (expansin-A4)
- DD2/63 (expansin)
- LOC100816718 (expansin-A15)
- LOC100777044 (expansin-A8-like)
- LOC100802401 (expansin-A15)
- LOC100777045 (putative expansin-A17-like)
- LOC100799337 (expansin-A23)
- LOC100798648 (expansin-A6)
- LOC100792023 (expansin-A11)

Alpha-like-class (2):
LOC100819849 LOC100305884

Beta-class (4):
- EXPB4 (expansin-B3-like)
- EXPB7 (expansin-B3-like)
- EXPB8 (expansin-B3-like)
- EXPB9 (expansin-B3-like)

Beta-like-class (15):
LOC100305884 LOC100776296 LOC100776830 LOC100777265 LOC100777427 LOC100778424 LOC100778963 LOC100779487 LOC100783697 LOC100783848 LOC100791557 LOC100794009 LOC100802855 LOC100812555 LOC100813628

MapMan bin: Cell wall organisation > cell wall proteins > expansin activities
Identifier: 21.4.2
Parent bin: Cell wall organisation > cell wall proteins
Child terms with annotated genes: Cell wall organisation > cell wall proteins > expansin activities > alpha-class expansin (51); Cell wall organisation > cell wall proteins > expansin activities > alpha-like-class expansin (2); Cell wall organisation > cell wall proteins > expansin activities > beta-class expansin (4); Cell wall organisation > cell wall proteins > expansin activities > beta-like-class expansin (15)
